Organism: Avicennia marina
Source: MapMan bin assignment (PLAZA 5.0)

Genes assigned to this bin (1):
- MSTRG.5562

MapMan bin: Protein homeostasis > protein quality control > ER Quality Control (ERQC) machinery > BiP chaperone system > co-chaperone (ERdj3a)
Identifier: 19.1.1.2.2
Parent bin: Protein homeostasis > protein quality control > ER Quality Control (ERQC) machinery > BiP chaperone system
